# A6JPK1
Organism: Rattus norvegicus (translated from human by orthology)
Evidence: text mining, prediction, high-throughput screens or automatic expansion of pathway diagrams; not curated as such by hand
Identifier: A6JPK1

Text-mined or predicted regulation:
- Transcription factors without a cited paper, each regulates transcription of A6JPK1: A0A8I5ZMQ8, A6KC47, Egr1, Esr1, Gata2, Gata3, Hnf4a, Prdm14 [PAZAR, DoRothEA confidence D]; A0A8I5ZMT2 [ARACNe-GTEx, ReMap, DoRothEA confidence C]; A6ILF7, A6JDG0, A6K7B1, Gata6, Hnf1b, Mbd1, Meis2, Pax8, Pgr, Sox13, Tead2, Tead4, Twist1, Zfp658 [ReMap, DoRothEA confidence D]; Ep300, Fosl1, Jund [ENCODE-distal]; Fos [ENCODE-distal, PAZAR, DoRothEA confidence D]; Foxa1 [JASPAR, PAZAR, ReMap, DoRothEA confidence B]; Mitf [ARACNe-GTEx, PAZAR, DoRothEA confidence D]; Onecut1 [JASPAR, ReMap, DoRothEA confidence C]; Tfap2c [JASPAR, PAZAR, DoRothEA confidence C]